Organism: Equus caballus. Proteins placed by automatic annotation (unreviewed entries).

Other members. Genes: PTS (F6VDI5), K9KEK6

Pathway: tetrahydrobiopterin biosynthesis (cofactor biosynthesis) in Equus caballus.
